L-proline biosynthesis in Trinickia dabaoshanensis

Class: Amino-acid biosynthesis. Proteins placed by automatic annotation (unreviewed entries).

Sub-pathway: L-glutamate 5-semialdehyde from L-glutamate
Step 1 of 2: glutamate 5-kinase (EC 2.7.2.11). Genes: proB (C0Z18_03450, A0A2N7W1G9)
  L-glutamate + ATP = L-glutamyl 5-phosphate + ADP [RHEA:14877]
Step 2 of 2: glutamate-5-semialdehyde dehydrogenase (EC 1.2.1.41). Genes: proA (C0Z18_03150, A0A2N7W1B3)
  L-glutamate 5-semialdehyde + phosphate + NADP(+) = L-glutamyl 5-phosphate + NADPH + H(+) [RHEA:19541]

Sub-pathway: L-proline from L-glutamate 5-semialdehyde
Step 1 of 1: pyrroline-5-carboxylate reductase (EC 1.5.1.2). Genes: proC (C0Z18_02750, A0A2N7W149)
  L-proline + NAD(+) = (S)-1-pyrroline-5-carboxylate + NADH + 2 H(+) [RHEA:14105]
  L-proline + NADP(+) = (S)-1-pyrroline-5-carboxylate + NADPH + 2 H(+) [RHEA:14109]
